Organism: Acidihalobacter prosperus. Proteins placed by automatic annotation (unreviewed entries).

Member: gamma-glutamyltransferase (EC 2.3.2.2); glutathione gamma-glutamate hydrolase (EC 3.4.19.13). Genes: Thpro_021981 (A0A1A6C517)
  an N-terminal (5-L-glutamyl)-[peptide] + an alpha-amino acid = 5-L-glutamyl amino acid + an N-terminal L-alpha-aminoacyl-[peptide] [RHEA:23904]
  glutathione + H2O = L-cysteinylglycine + L-glutamate [RHEA:28807]
  an S-substituted glutathione + H2O = an S-substituted L-cysteinylglycine + L-glutamate [RHEA:59468]
Member: glutathione gamma-glutamate hydrolase (EC 3.4.19.13); gamma-glutamyltransferase (EC 2.3.2.2). Genes: Thpro_021657 (A0A1A6C450)
  glutathione + H2O = L-cysteinylglycine + L-glutamate [RHEA:28807]
  an S-substituted glutathione + H2O = an S-substituted L-cysteinylglycine + L-glutamate [RHEA:59468]
  an N-terminal (5-L-glutamyl)-[peptide] + an alpha-amino acid = 5-L-glutamyl amino acid + an N-terminal L-alpha-aminoacyl-[peptide] [RHEA:23904]

Pathway: glutathione metabolism (sulfur metabolism) in Acidihalobacter prosperus.
